Organism: Capsicum annuum
Source: MapMan bin assignment (PLAZA 5.0)

Genes assigned to this bin (1):
- CAN.G1180.6

MapMan bin: RNA processing > organelle machinery > pre-mRNA splicing > mitochondrial RNA splicing > group-II intron splicing > maturase (MatR)
Identifier: 16.11.4.2.1.1
Parent bin: RNA processing > organelle machinery > pre-mRNA splicing > mitochondrial RNA splicing > group-II intron splicing
